MapMan bin: Chromatin organisation > histone chaperone activities > FACT histone chaperone complex
Species: Tripterygium wilfordii
Database: MapMan bin assignment (PLAZA 5.0)
Identifier: 12.2.2
Parent bin: Chromatin organisation > histone chaperone activities
Child terms with annotated genes: Chromatin organisation > histone chaperone activities > FACT histone chaperone complex > component SPT16 (2); Chromatin organisation > histone chaperone activities > FACT histone chaperone complex > component SSRP (2)

Chromatin organisation > histone chaperone activities > FACT histone chaperone complex > component SPT16 (2):
TWI32G0544, TWI34G1342

Chromatin organisation > histone chaperone activities > FACT histone chaperone complex > component SSRP (2):
- TWI60G1051
- TWI34G1126
